Phenylalanine metabolism in Oryza sativa subsp. japonica
Subsystem of Path2Models BMID000000142467, a genome-scale metabolic model of Oryza sativa subsp. japonica. It holds 12 reactions and 77 genes.
The model assigns no subsystems; reactions are grouped by the KEGG pathway of their KEGG reaction, so a group may be only a fragment of its pathway. Arrows are two-way because the pipeline did not curate directions.

- H2O + NADP(+) + trans-4-coumarate <=> H(+) + dioxygen + (2E)-3-phenylprop-2-enoate + NADPH in the intracellular. trans-cinnamate,NADPH:oxygen oxidoreductase (4-hydroxylating) (EC 1.14.13.11), encoded by Os02t0467600_01 or Os05t0320700_02.
- NH4(+) + (2E)-3-phenylprop-2-enoate <=> L-phenylalanine in the intracellular. L-phenylalanine ammonia-lyase (trans-cinnamate-forming) (EC 4.3.1.24, 4.3.1.25, 4.3.1.5), encoded by Os02t0626100_01 or Os04t0518100_01 or Os02t0626400_01 or Os02t0627100_01 or Os04t0518400_01 or Os05t0427400_00.
- 2-oxoglutarate + L-phenylalanine <=> keto-phenylpyruvate + L-glutamate in the intracellular. L-Phenylalanine:2-oxoglutarate aminotransferase (EC 2.6.1.1, 2.6.1.24, 2.6.1.42, 2.6.1.5, 2.6.1.57, 2.6.1.58, 2.6.1.60, 2.6.1.7, 2.6.1.9), encoded by Os02t0709200_01 or Os02t0302200_01 or Os02t0302700_01 or Os02t0306401_00 or Os06t0345200_02 or Os11t0552000_01 or Os11t0644800_00 or Os01t0760600_01 or Os01t0871300_01 or Os02t0236000_01 or Os06t0548000_01.
- CO(2) + (2-hydroxyphenyl)acetate <=> keto-phenylpyruvate + dioxygen in the intracellular. Phenylpyruvate:oxygen oxidoreductase (hydroxylating,decarboxylating) (EC 1.13.11.27), encoded by Os02t0168100_01.
- H2O + dioxygen + phenylethylamine <=> NH4(+) + hydrogen peroxide + phenylacetaldehyde in the intracellular. Phenethylamine:oxygen oxidoreductase (deaminating) (EC 1.4.3.21, 1.4.3.22, 1.4.3.4, 1.4.3.6), encoded by Os04t0136200_00 or Os04t0476100_01.
- H2O + NAD(+) + L-phenylalanine <=> H(+) + NADH(2-) + NH4(+) + keto-phenylpyruvate in the intracellular. L-phenylalanine:NAD+ oxidoreductase (deaminating) (EC 1.4.1.20, 1.4.1.9), encoded by Os01t0760600_01 or Os02t0236000_01 or Os02t0302200_01 or Os02t0302700_01 or Os02t0306401_00 or Os02t0709200_01 or Os06t0345200_02 or Os06t0548000_01 or Os11t0552000_01 or Os11t0644800_00.
- H(+) + NADH(2-) + 3-oxoadipyl-CoA(5-) <=> 3-hydroxyadipyl-CoA + NAD(+) in the intracellular. (S)-3-hydroxyacyl-CoA:NAD+ oxidoreductase (EC 1.1.1.157, 1.1.1.35), encoded by Os01t0796400_01.
- H2O + dioxygen + L-phenylalanine <=> NH4(+) + keto-phenylpyruvate + hydrogen peroxide in the intracellular. L-Phenylalanine:oxygen oxidoreductase (deaminating) (EC 1.4.3.2), encoded by Os01t0760600_01 or Os02t0236000_01 or Os02t0302200_01 or Os02t0302700_01 or Os02t0306401_00 or Os02t0709200_01 or Os06t0345200_02 or Os06t0548000_01 or Os11t0552000_01 or Os11t0644800_00.
- pyruvate + L-phenylalanine <=> keto-phenylpyruvate + L-alanine zwitterion in the intracellular. L-phenylalanine:pyruvate aminotransferase (EC 2.6.1.58), encoded by Os01t0760600_01 or Os02t0236000_01 or Os02t0302200_01 or Os02t0302700_01 or Os02t0306401_00 or Os02t0709200_01 or Os06t0345200_02 or Os06t0548000_01 or Os11t0552000_01 or Os11t0644800_00.
- dioxygen + L-phenylalanine <=> CO(2) + 2-phenylacetamide in the intracellular. L-Phenylalanine:oxygen 2-oxidoreductase (decarboxylating) (EC 1.11.1.21, 1.11.1.7), encoded by Os01t0172600_01 or Os01t0263000_00 or Os01t0263300_01 or Os01t0543100_01 or Os01t0962700_01 or Os01t0963000_01 or Os02t0741200_01 or Os02t0833900_02 or Os03t0121200_01 or Os03t0121300_01 or Os03t0152300_01 or Os03t0234500_01 or Os03t0234900_01 or Os03t0368900_01 or Os03t0369000_01 or Os03t0762400_01 or Os04t0423800_01 or Os04t0498700_01 or Os04t0656800_01 or Os05t0499300_01 or Os06t0237600_00 or Os06t0274800_01 or Os06t0490400_00 or Os06t0681600_01 or Os06t0695500_01 or Os07t0115300_01 or Os07t0499500_01 or Os07t0531400_01 or Os07t0638300_01 or Os07t0638400_01 or Os07t0676900_01 or Os07t0677300_01 or Os07t0694300_01 or Os08t0113000_01 or Os08t0302000_01 or Os08t0532700_01 or Os09t0323700_00 or Os09t0471100_01 or Os09t0507500_01 or Os10t0109300_01 or Os10t0109600_01 or Os10t0536700_01 or Os10t0566800_01 or Os11t0112200_01 or Os11t0112400_01 or Os11t0210100_01 or Os11t0661600_01 or Os12t0112000_01 or Os12t0191500_01 or Os12t0530100_01.
- H(+) + S-adenosyl-L-homocysteine + feruloyl-CoA <=> S-adenosyl-L-methionine + caffeoyl-CoA in the intracellular. S-Adenosyl-L-methionine:caffeoyl-CoA 3-O-methyltransferase (EC 2.1.1.104), encoded by Os06t0165800_01 or Os08t0498100_01 or Os09t0481400_01.
- 4-coumaroyl-CoA <=> caffeoyl-CoA in the intracellular. p-coumaroyl-CoA:caffeoyl-CoA 3-hydroxylase (EC 1.14.13.-), encoded by Os05t0494000_01.

Genes: Os02t0626100_01, Os04t0518100_01, Os02t0626400_01, Os02t0627100_01, Os04t0518400_01, Os05t0427400_00, Os04t0136200_00, Os04t0476100_01, Os02t0168100_01, Os02t0709200_01, Os02t0302200_01, Os02t0302700_01, Os02t0306401_00, Os06t0345200_02, Os11t0552000_01, Os11t0644800_00, Os01t0760600_01, Os01t0871300_01, Os02t0236000_01, Os06t0548000_01, Os01t0172600_01, Os01t0263000_00, Os01t0263300_01, Os01t0543100_01, Os01t0962700_01, Os01t0963000_01, Os02t0741200_01, Os02t0833900_02, Os03t0121200_01, Os03t0121300_01, Os03t0152300_01, Os03t0234500_01, Os03t0234900_01, Os03t0368900_01, Os03t0369000_01, Os03t0762400_01, Os04t0423800_01, Os04t0498700_01, Os04t0656800_01, Os05t0499300_01, Os06t0237600_00, Os06t0274800_01, Os06t0490400_00, Os06t0681600_01, Os06t0695500_01, Os07t0115300_01, Os07t0499500_01, Os07t0531400_01, Os07t0638300_01, Os07t0638400_01, Os07t0676900_01, Os07t0677300_01, Os07t0694300_01, Os08t0113000_01, Os08t0302000_01, Os08t0532700_01, Os09t0323700_00, Os09t0471100_01, Os09t0507500_01, Os10t0109300_01, Os10t0109600_01, Os10t0536700_01, Os10t0566800_01, Os11t0112200_01, Os11t0112400_01, Os11t0210100_01, Os11t0661600_01, Os12t0112000_01, Os12t0191500_01, Os12t0530100_01, Os02t0467600_01, Os05t0320700_02, Os06t0165800_01, Os08t0498100_01, Os09t0481400_01, Os01t0796400_01, Os05t0494000_01